Target: RGS2
Organism: Homo sapiens
Evidence: text mining, prediction, high-throughput screens or automatic expansion of pathway diagrams; not curated as such by hand
Identifier: P41220
Protein name: Regulator of G protein signaling 2

Text-mined or predicted regulation:
1. PITX2 (Pituitary homeobox 2) induces transcription of RGS2 [ExTRI; PMID 11968023, 21500190, 23587726]
2. RUNX2 (Runt-related transcription factor 2) induces transcription of RGS2 [GEREDB; PMID 12746312, 18625716]
3. HSF1 (Heat shock factor protein 1) induces transcription of RGS2 [ExTRI; PMID 23587726]
4. ZNF316 (Zinc finger protein 316) induces transcription of RGS2 [ExTRI; PMID 10575541]
5. Transcription factors without a cited paper, each regulates transcription of RGS2: CEBPA, CTCF, ETS1, FOXA1, GATA2, GATA3, SOX2, SPI1, STAT1, TAL1, TFAP2C [PAZAR, DoRothEA confidence D]; FOS [ARACNe-GTEx, PAZAR, DoRothEA confidence D]; STAT3 [ENCODE-proximal]
6. Phosphorylation at Ser46 by PRKCA [KEA; PMID 17570479]